Glutathione metabolism in Alteriqipengyuania lutimaris

Class: Sulfur metabolism. Proteins placed by automatic annotation (unreviewed entries).

Member: glutathione gamma-glutamate hydrolase (EC 3.4.19.13); gamma-glutamyltransferase (EC 2.3.2.2). Genes: ggt (DL238_03685, A0A395LIP9)
  an S-substituted glutathione + H2O = an S-substituted L-cysteinylglycine + L-glutamate [RHEA:59468]
  glutathione + H2O = L-cysteinylglycine + L-glutamate [RHEA:28807]
  an N-terminal (5-L-glutamyl)-[peptide] + an alpha-amino acid = 5-L-glutamyl amino acid + an N-terminal L-alpha-aminoacyl-[peptide] [RHEA:23904]
